Organism: Usitatibacter palustris. Proteins placed by automatic annotation (unreviewed entries).

Sub-pathway: heme O from protoheme
Step 1 of 1: heme o synthase (EC 2.5.1.141). Genes: ctaB_1 (DSM104440_00410, A0A6M4H2A9), ctaB_2 (DSM104440_01049, A0A6M4H406)
  heme b + (2E,6E)-farnesyl diphosphate + H2O = Fe(II)-heme o + diphosphate [RHEA:28070]

Pathway: heme O biosynthesis (porphyrin-containing compound metabolism) in Usitatibacter palustris.
